Thymidylate biosynthesis in cyanobacterium endosymbiont of Epithemia turgida

Genome GCF_000829235.1 (Cyanobacteriota); 3 of 7 orthologous groups present.

- Dut, dUTP pyrophosphatase (dUTPase) (COG0756; EC 3.6.1.23): ETSB_RS08585 (WP_084220225.1, 142 aa)
  dUTP + H2O = dUMP + diphosphate + H(+)
- ThyA, Thymidylate synthase (COG0207; EC 2.1.1.45): ETSB_RS08580 (WP_044107458.1, 502 aa)
  dUMP + (6R)-5,10-methylene-5,6,7,8-tetrahydrofolate = 7,8-dihydrofolate + dTMP
- Tmk, Thymidylate kinase (COG0125; EC 2.7.4.9): ETSB_RS08575 (WP_044107457.1, 210 aa)
  dTMP + ATP = dTDP + ADP
Not found in this genome: NrdD (COG1328), Dcd (COG0717), Dut2 (COG4508), ThyX (COG1351)
